Organism: Rattus norvegicus (translated from human by orthology)
Evidence: text mining, prediction, high-throughput screens or automatic expansion of pathway diagrams; not curated as such by hand

Text-mined or predicted regulation:
Transcription factors without a cited paper, each regulates transcription of [this gene product]: A0A0G2JSI8, A0A8I5ZMQ8, Esr1, Ets1, Fos, Hnf4a, Mitf [PAZAR, DoRothEA confidence D]; A0A0G2JXN7 [ReMap, DoRothEA confidence D]; Gata2 [ENCODE-proximal, PAZAR, DoRothEA confidence D]; Rad21 [ENCODE-proximal]

Target: Smndc1
Identifier: Q4QQU6
Protein name: Survival of motor neuron-related-splicing factor 30